Betaine biosynthesis via choline pathway in Aliivibrio wodanis

Class: Amine and polyamine biosynthesis. Proteins placed by automatic annotation (unreviewed entries).

Sub-pathway: betaine from betaine aldehyde
Step 1 of 1: betaine-aldehyde dehydrogenase (EC 1.2.1.8); choline dehydrogenase (EC 1.1.99.1). Genes: betA (AWOD_II_1235, A0A090IDW0)
  betaine aldehyde + NAD(+) + H2O = glycine betaine + NADH + 2 H(+) [RHEA:15305]
  choline + A = betaine aldehyde + AH2 [RHEA:17433]
Step 1 of 1: betaine-aldehyde dehydrogenase (EC 1.2.1.8). Genes: betB (AWOD_II_1234, A0A090K274)
  betaine aldehyde + NAD(+) + H2O = glycine betaine + NADH + 2 H(+) [RHEA:15305]
  betaine aldehyde + NADP(+) + H2O = glycine betaine + NADPH + 2 H(+) [RHEA:30067]

Not placed at a step:
Other members. Genes: betI (AWOD_II_1233, A0A090IBE3)
